Organism: Bartonella ancashensis. Proteins placed by automatic annotation (unreviewed entries).

Member: D-alanine--D-alanine ligase (EC 6.3.2.4). Genes: ddl (PU02_0810, A0A0M4M3L3)
  2 D-alanine + ATP = D-alanyl-D-alanine + ADP + phosphate + H(+) [RHEA:11224]
Member: UDP-N-acetylmuramate dehydrogenase (EC 1.3.1.98). Genes: murB (PU02_0808, A0A0M4LSX7)
  UDP-N-acetyl-alpha-D-muramate + NADP(+) = UDP-N-acetyl-3-O-(1-carboxyvinyl)-alpha-D-glucosamine + NADPH + H(+) [RHEA:12248]
Member: glutamate racemase (EC 5.1.1.3). Genes: murI (PU02_0959, A0A0M5KX34)
  L-glutamate = D-glutamate [RHEA:12813]
Member: UDP-N-acetylmuramoyl-L-alanine--D-glutamate ligase (EC 6.3.2.9). Genes: murD (PU02_0804, A0A0M4LIR8)
  UDP-N-acetyl-alpha-D-muramoyl-L-alanine + D-glutamate + ATP = UDP-N-acetyl-alpha-D-muramoyl-L-alanyl-D-glutamate + ADP + phosphate + H(+) [RHEA:16429]
Member: UDP-N-acetylglucosamine 1-carboxyvinyltransferase (EC 2.5.1.7). Genes: murA (PU02_0273, A0A0M4M2I0)
  phosphoenolpyruvate + UDP-N-acetyl-alpha-D-glucosamine = UDP-N-acetyl-3-O-(1-carboxyvinyl)-alpha-D-glucosamine + phosphate [RHEA:18681]
Member: UDP-N-acetylmuramate--L-alanine ligase (EC 6.3.2.8). Genes: murC (PU02_0807, A0A0M3T2X9)
  UDP-N-acetyl-alpha-D-muramate + L-alanine + ATP = UDP-N-acetyl-alpha-D-muramoyl-L-alanine + ADP + phosphate + H(+) [RHEA:23372]
Member: UDP-N-acetylmuramoyl-L-alanyl-D-glutamate--2,6-diaminopimelate ligase (EC 6.3.2.13). Genes: murE (PU02_0801, A0A0M3T300)
  UDP-N-acetyl-alpha-D-muramoyl-L-alanyl-D-glutamate + meso-2,6-diaminopimelate + ATP = UDP-N-acetyl-alpha-D-muramoyl-L-alanyl-gamma-D-glutamyl-meso-2,6-diaminopimelate + ADP + phosphate + H(+) [RHEA:23676]
Member: peptidoglycan glycosyltransferase (EC 2.4.99.28). Genes: PU02_0982 (A0A0M4L7C1), mtgA (PU02_0340, A0A0M4M568)
  [GlcNAc-(1->4)-Mur2Ac(oyl-L-Ala-gamma-D-Glu-L-Lys-D-Ala-D-Ala)](n)-di-trans,octa-cis-undecaprenyl diphosphate + beta-D-GlcNAc-(1->4)-Mur2Ac(oyl-L-Ala-gamma-D-Glu-L-Lys-D-Ala-D-Ala)-di-trans,octa-cis-undecaprenyl diphosphate = [GlcNAc-(1->4)-Mur2Ac(oyl-L-Ala-gamma-D-Glu-L-Lys-D-Ala-D-Ala)](n+1)-di-trans,octa-cis-undecaprenyl diphosphate + di-trans,octa-cis-undecaprenyl diphosphate + H(+) [RHEA:23708]
Member: UDP-N-acetylmuramoyl-tripeptide--D-alanyl-D-alanine ligase (EC 6.3.2.10). Genes: murF (PU02_0802, A0A0M5KZB2)
  D-alanyl-D-alanine + UDP-N-acetyl-alpha-D-muramoyl-L-alanyl-gamma-D-glutamyl-meso-2,6-diaminopimelate + ATP = UDP-N-acetyl-alpha-D-muramoyl-L-alanyl-gamma-D-glutamyl-meso-2,6-diaminopimeloyl-D-alanyl-D-alanine + ADP + phosphate + H(+) [RHEA:28374]
Member: phospho-N-acetylmuramoyl-pentapeptide-transferase (EC 2.7.8.13). Genes: mraY (PU02_0803, A0A0M4M633)
  UDP-N-acetyl-alpha-D-muramoyl-L-alanyl-gamma-D-glutamyl-meso-2,6-diaminopimeloyl-D-alanyl-D-alanine + di-trans,octa-cis-undecaprenyl phosphate = di-trans,octa-cis-undecaprenyl diphospho-N-acetyl-alpha-D-muramoyl-L-alanyl-D-glutamyl-meso-2,6-diaminopimeloyl-D-alanyl-D-alanine + UMP [RHEA:28386]
Member: undecaprenyldiphospho-muramoylpentapeptide beta-N-acetylglucosaminyltransferase (EC 2.4.1.227). Genes: murG (PU02_0806, A0A0M4L727)
  di-trans,octa-cis-undecaprenyl diphospho-N-acetyl-alpha-D-muramoyl-L-alanyl-D-glutamyl-meso-2,6-diaminopimeloyl-D-alanyl-D-alanine + UDP-N-acetyl-alpha-D-glucosamine = di-trans,octa-cis-undecaprenyl diphospho-[N-acetyl-alpha-D-glucosaminyl-(1->4)]-N-acetyl-alpha-D-muramoyl-L-alanyl-D-glutamyl-meso-2,6-diaminopimeloyl-D-alanyl-D-alanine + UDP + H(+) [RHEA:31227]
Other members. Genes: PU02_0418 (A0A0M4LFZ8), murJ (PU02_0176, A0A0M5KZ16), PU02_0759 (A0A0M5L142)

Pathway: peptidoglycan biosynthesis (cell wall biogenesis) in Bartonella ancashensis.
